Archaeal ribosomal proteins in Alicyclobacillus acidocaldarius sub acidocaldarius Tc-4-1

Genome GCF_000219875.1 (Bacilli); 2 of 33 orthologous groups present.

- Rpl7Ae, Ribosomal protein L7Ae (RNA K-turn-binding protein) (COG1358): TC41_RS14115 (WP_041695514.1, 85 aa), TC41_RS15730 (WP_237700047.1, 149 aa)
- RPL14A, Ribosomal protein L14E/L6E/L27E (COG2163): TC41_RS13975 (WP_237699964.1, 78 aa)
Not found in this genome: RPP1A (COG2058), RPL13 (COG4352), RPL15A (COG1632), RPL18A (COG1727), RPL19A (COG2147), RPL20A (COG2157), RPL21A (COG2139), RPL24A (COG2075), RPL30E (COG1911), RPL31A (COG2097), Rpl32e (COG1717), RPL34A (COG2174), Rpl35A (COG2451), RPL43A (COG1997), RPL37A (COG2126), RPL39 (COG2167), RPL40A (COG1552), RPL42A (COG1631), RPS3A (COG1890), RPS4A (COG1471), RPS6A (COG2125), RPS8A (COG2007), RPS17A (COG1383), RPS19A (COG2238), RPS24A (COG2004), RPS25 (COG4901), RPS26B (COG4830), RPS27ae (COG1998), RPS27A (COG2051), RPS28A (COG2053), RPS30 (COG4919)
